Carbohydrate-active enzymes of one genome, by CAZy family (locus or protein name [GenBank protein]).
Glycoside Hydrolases (GH) in 12 proteins; GlycosylTransferases (GT) in 18 proteins; Carbohydrate Esterases (CE) in 3 proteins; Carbohydrate-Binding Modules (CBM) in 1 proteins

GH3
  ABBFA_003042 [ACJ59141.1]
GH23
  ABBFA_003342 [ACJ56985.1]
  ABBFA_000490 [ACJ58977.1]
  ABBFA_000822 [ACJ57668.1]
  ABBFA_000819 [ACJ59277.1]
GH23+CBM50+CBM50+CBM50+CBM50+CBM50+CBM50+CBM50+CBM50
  ABBFA_002493 [ACJ59058.1]
GH25
  ABBFA_003333 [ACJ58041.1]
GH103
  ABBFA_003509 [ACJ59078.1]
  ABBFA_001125 (MltB) [ACJ56245.1]
GH108
  ABBFA_002523 [ACJ58761.1]
  ABBFA_002348 [ACJ57450.1]
GT2
  ABBFA_001304 [ACJ56495.1]
  ABBFA_001215 [ACJ57924.1]
  ABBFA_002671 [ACJ57374.1]
  ABBFA_000561 [ACJ59056.1]
  ABBFA_000857 [ACJ56312.1]
GT4
  ABBFA_000562 [ACJ56932.1]
  ABBFA_003104 [ACJ59103.1]
  ABBFA_003040 [ACJ56685.1]
  ABBFA_003453 [ACJ58679.1]
GT19
  ABBFA_001828 (LpxB) [ACJ56679.1]
GT20
  ABBFA_002809 [ACJ57692.1]
GT25
  ABBFA_000564 [ACJ58272.1]
GT28
  ABBFA_000145 (MurG) [ACJ56494.1]
GT30
  ABBFA_000168 [ACJ57221.1]
GT51
  ABBFA_001160 (MrcB) [ACJ58733.1]
  ABBFA_002621 (MtgA) [ACJ57426.1]
  ABBFA_000318 [ACJ59085.1]
GT83
  ABBFA_000855 [ACJ57661.1]
CE4
  ABBFA_000132 [ACJ58367.1]
CE4+GH153
  ABBFA_002672 [ACJ59081.1]
CE11
  ABBFA_000151 (LpxC) [ACJ57401.1]

The entry described above is Acinetobacter baumannii AB307-0294.